A KEGG organism pathway
Organism: Corynebacterium auris (Prokaryotes > Bacteria > Actinomycetota > Corynebacterium)
Projected from a reference pathway through KEGG orthologs, so not all of it need apply to this organism.
Only part of this genome's gene assignments is listed here.

## Reactions
  L-Tyrosine => L-Tyrosyl-tRNA(Tyr). ATP + L-Tyrosine + tRNA(Tyr) <=> AMP + Diphosphate + L-Tyrosyl-tRNA(Tyr) (R02918, EC 6.1.1.1). Catalysed by tyrosyl-tRNA synthetase: tyrS (CAURIS_05415).
  L-Alanine => L-Alanyl-tRNA. ATP + L-Alanine + tRNA(Ala) <=> AMP + Diphosphate + L-Alanyl-tRNA (R03038, EC 6.1.1.7). Catalysed by alanyl-tRNA synthetase: alaS (CAURIS_06300).
  L-Arginine => L-Arginyl-tRNA(Arg). ATP + L-Arginine + tRNA(Arg) <=> AMP + Diphosphate + L-Arginyl-tRNA(Arg) (R03646, EC 6.1.1.19). Catalysed by arginyl-tRNA synthetase: argS (CAURIS_04565).
  L-Asparaginyl-tRNA(Asn) => L-Aspartyl-tRNA(Asn). L-Asparaginyl-tRNA(Asn) + L-Glutamate + Orthophosphate + ADP <=> L-Aspartyl-tRNA(Asn) + L-Glutamine + ATP + H2O (R04212, EC 6.3.5.6). Catalysed by aspartyl-tRNA(Asn)/glutamyl-tRNA(Gln) amidotransferase subunit A: gatA (CAURIS_04775); aspartyl-tRNA(Asn)/glutamyl-tRNA(Gln) amidotransferase subunit B: gatB (CAURIS_04790); aspartyl-tRNA(Asn)/glutamyl-tRNA(Gln) amidotransferase subunit C: gatC (CAURIS_04770).
  L-Cysteine => L-Cysteinyl-tRNA(Cys). ATP + L-Cysteine + tRNA(Cys) <=> AMP + Diphosphate + L-Cysteinyl-tRNA(Cys) (R03650, EC 6.1.1.16). Catalysed by cysteinyl-tRNA synthetase: cysS (CAURIS_09525).
  Glutaminyl-tRNA => L-Glutamyl-tRNA(Gln). Glutaminyl-tRNA + L-Glutamate + Orthophosphate + ADP <=> L-Glutamyl-tRNA(Gln) + L-Glutamine + ATP + H2O (R03905, EC 6.3.5.7). Catalysed by aspartyl-tRNA(Asn)/glutamyl-tRNA(Gln) amidotransferase subunit A: gatA; aspartyl-tRNA(Asn)/glutamyl-tRNA(Gln) amidotransferase subunit B: gatB; aspartyl-tRNA(Asn)/glutamyl-tRNA(Gln) amidotransferase subunit C: gatC.
  Glycine => Glycyl-tRNA(Gly). ATP + Glycine + tRNA(Gly) <=> AMP + Diphosphate + Glycyl-tRNA(Gly) (R03654, EC 6.1.1.14). Catalysed by glycyl-tRNA synthetase: glyQS (CAURIS_08225).
  L-Histidine => L-Histidyl-tRNA(His). ATP + L-Histidine + tRNA(His) <=> AMP + Diphosphate + L-Histidyl-tRNA(His) (R03655, EC 6.1.1.21). Catalysed by histidyl-tRNA synthetase: hisS (CAURIS_06335).
  L-Isoleucine => L-Isoleucyl-tRNA(Ile). ATP + L-Isoleucine + tRNA(Ile) <=> AMP + Diphosphate + L-Isoleucyl-tRNA(Ile) (R03656, EC 6.1.1.5). Catalysed by isoleucyl-tRNA synthetase: ileS (CAURIS_07475).
  L-Leucine => L-Leucyl-tRNA. ATP + L-Leucine + tRNA(Leu) <=> AMP + Diphosphate + L-Leucyl-tRNA (R03657, EC 6.1.1.4). Catalysed by leucyl-tRNA synthetase: leuS (CAURIS_11085).
  L-Lysine => L-Lysyl-tRNA. ATP + L-Lysine + tRNA(Lys) <=> AMP + Diphosphate + L-Lysyl-tRNA (R03658, EC 6.1.1.6). Catalysed by lysyl-tRNA synthetase, class II: lysS (CAURIS_09620).
  L-Methionine => L-Methionyl-tRNA. ATP + L-Methionine + tRNA(Met) <=> AMP + Diphosphate + L-Methionyl-tRNA (R03659, EC 6.1.1.10). Catalysed by methionyl-tRNA synthetase: metG (CAURIS_03615).
  L-Methionyl-tRNA + 10-Formyltetrahydrofolate <=> Tetrahydrofolate + N-Formylmethionyl-tRNA (R03940, EC 2.1.2.9). Catalysed by methionyl-tRNA formyltransferase: fmt (CAURIS_06140).
  L-Phenylalanine => L-Phenylalanyl-tRNA(Phe). ATP + L-Phenylalanine + tRNA(Phe) <=> AMP + Diphosphate + L-Phenylalanyl-tRNA(Phe) (R03660, EC 6.1.1.20). Catalysed by phenylalanyl-tRNA synthetase alpha chain: pheS (CAURIS_05345); phenylalanyl-tRNA synthetase beta chain: pheT (CAURIS_05350).
  L-Proline => L-Prolyl-tRNA(Pro). ATP + L-Proline + tRNA(Pro) <=> AMP + Diphosphate + L-Prolyl-tRNA(Pro) (R03661, EC 6.1.1.15). Catalysed by prolyl-tRNA synthetase: proS (CAURIS_06970).
  L-Serine => L-Seryl-tRNA(Ser). ATP + L-Serine + tRNA(Ser) <=> AMP + Diphosphate + L-Seryl-tRNA(Ser) (R03662, EC 6.1.1.11). Catalysed by seryl-tRNA synthetase: serS (CAURIS_10605).
  L-Threonine => L-Threonyl-tRNA(Thr). ATP + L-Threonine + tRNA(Thr) <=> AMP + Diphosphate + L-Threonyl-tRNA(Thr) (R03663, EC 6.1.1.3). Catalysed by threonyl-tRNA synthetase: thrS (CAURIS_06435).
  L-Tryptophan => L-Tryptophanyl-tRNA(Trp). ATP + L-Tryptophan + tRNA(Trp) <=> AMP + Diphosphate + L-Tryptophanyl-tRNA(Trp) (R03664, EC 6.1.1.2). Catalysed by tryptophanyl-tRNA synthetase: trpS (CAURIS_02535).
  L-Valine => L-Valyl-tRNA(Val). ATP + L-Valine + tRNA(Val) <=> AMP + Diphosphate + L-Valyl-tRNA(Val) (R03665, EC 6.1.1.9). Catalysed by valyl-tRNA synthetase: valS (CAURIS_08600).
  L-Aspartate => L-Aspartyl-tRNA(Asp). tRNA(Asp) + L-Aspartate + ATP <=> L-Aspartyl-tRNA(Asp) + Diphosphate + AMP (R05577, EC 6.1.1.12). Catalysed by aspartyl-tRNA synthetase: aspS (CAURIS_06315).
  L-Glutamate => L-Glutamyl-tRNA(Glu). tRNA(Glu) + L-Glutamate + ATP <=> L-Glutamyl-tRNA(Glu) + Diphosphate + AMP (R05578, EC 6.1.1.17). Catalysed by glutamyl-tRNA synthetase: gltX1 (CAURIS_00740), gltX2 (CAURIS_04925).
  L-Serine => L-Seryl-tRNA(Sec). ATP + L-Serine + tRNA(Sec) <=> AMP + Diphosphate + L-Seryl-tRNA(Sec) (R08218, EC 6.1.1.11). Catalysed by seryl-tRNA synthetase: serS.

## Other genes on the map
  CAURIS_05050: tRNA-Glu [K14224]

Name of this pathway: Aminoacyl-tRNA biosynthesis - Corynebacterium auris
KEGG pathway caui00970
Class: Genetic Information Processing > Translation
